Biotin biosynthesis in Desulforamulus profundi

Class: Cofactor biosynthesis. Proteins placed by automatic annotation (unreviewed entries).

Sub-pathway: biotin from 7,8-diaminononanoate
Step 1 of 2: dethiobiotin synthase (EC 6.3.3.3). Genes: bioD (P378_10350, A0A2C6MFN1)
  (7R,8S)-7,8-diammoniononanoate + CO2 + ATP = (4R,5S)-dethiobiotin + ADP + phosphate + 3 H(+) [RHEA:15805]
Step 2 of 2: biotin synthase (EC 2.8.1.6). Genes: bioB (P378_10085, A0A2C6L2M0)
  (4R,5S)-dethiobiotin + (sulfur carrier)-SH + 2 reduced [2Fe-2S]-[ferredoxin] + 2 S-adenosyl-L-methionine = (sulfur carrier)-H + biotin + 2 5'-deoxyadenosine + 2 L-methionine + 2 oxidized [2Fe-2S]-[ferredoxin] [RHEA:22060]
